Organism: Gracilibacillus halotolerans. Proteins placed by automatic annotation (unreviewed entries).

Sub-pathway: L-glutamate 5-semialdehyde from L-glutamate
Step 1 of 2: glutamate 5-kinase (EC 2.7.2.11). Genes: proB (GGQ92_000330, A0A841RIT1)
  L-glutamate + ATP = L-glutamyl 5-phosphate + ADP [RHEA:14877]
Step 2 of 2: glutamate-5-semialdehyde dehydrogenase (EC 1.2.1.41). Genes: proA (GGQ92_000331, A0A841RKS2)
  L-glutamate 5-semialdehyde + phosphate + NADP(+) = L-glutamyl 5-phosphate + NADPH + H(+) [RHEA:19541]

Sub-pathway: L-proline from L-glutamate 5-semialdehyde
Step 1 of 1: pyrroline-5-carboxylate reductase (EC 1.5.1.2). Genes: proC (GGQ92_002216, A0A841RS48)
  L-proline + NADP(+) = (S)-1-pyrroline-5-carboxylate + NADPH + 2 H(+) [RHEA:14109]
  L-proline + NAD(+) = (S)-1-pyrroline-5-carboxylate + NADH + 2 H(+) [RHEA:14105]

Pathway: L-proline biosynthesis (amino-acid biosynthesis) in Gracilibacillus halotolerans.
